Organism: Capsicum annuum
Source: MapMan bin assignment (PLAZA 5.0)

Genes assigned to this bin (1):
- CAN.G940.12

MapMan bin: Multi-process regulation > phosphatidylinositol and inositol phosphate system > biosynthesis > phosphatidylinositol synthase (PIS)
Identifier: 27.5.1.1
Parent bin: Multi-process regulation > phosphatidylinositol and inositol phosphate system > biosynthesis
